S-adenosyl-L-methionine biosynthesis

Organism: Zea mays Oh7B
Source: MaizeGDB_E2P2_Oh7B E2P2 pathway table (computationally predicted pathway/genome database)

Identifier: SAM-PWY
Synonyms: S-adenosylmethionine biosynthesis
Pathway class: S-adenosyl-L-methionine Biosynthesis
Part of: L-methionine salvage cycle II (plants)
Linked pathways: L-methionine -> L-methionine biosynthesis I
Evidence in the reference record: experimental

Summary (from the reference record of this pathway):
The biosynthesis of S-adenosylmethionine (SAM), an important methyl donor, is from methionine. The condensation of methionine and ATP results in a positively charged and thus active sulfonium ion in SAM, and consequently the bounded methyl group can be easily transferred to methyl acceptors.

Steps:
1. ATP + L-methionine + H2O => S-adenosyl-L-methionine + phosphate + diphosphate (EC 2.5.1.6; S-ADENMETSYN-RXN)
   enzyme: methionine adenosyltransferase, encoded by Zm00038ab133600, Zm00038ab264440, Zm00038ab339850, Zm00038ab348370, Zm00038ab362930, Zm00038ab427750

Genes (6): Zm00038ab133600, Zm00038ab264440, Zm00038ab339850, Zm00038ab348370, Zm00038ab362930, Zm00038ab427750
